Oxidative phosphorylation in Talaromyces pinophilus

Class: Energy metabolism. Proteins placed by automatic annotation (unreviewed entries).

Other members. Genes: TCE0_018r05452 (A0A510NVW4), TCE0_034r10056 (A0A6V8HCW8), TCE0_060f18991 (A0A6V8HQ45)
